Pathway: One carbon pool by folate - Streptomyces roseicoloratus
KEGG pathway sroc00670
Organism: Streptomyces roseicoloratus (Prokaryotes > Bacteria > Actinomycetota > Streptomyces)
Derived from the reference map by orthology, which does not show that the pathway is active here.
Class: Metabolism > Metabolism of cofactors and vitamins

Methionine degradation (module M00035, partly present)
1. L-Methionine => S-Adenosyl-L-methionine. Orthophosphate + Diphosphate + S-Adenosyl-L-methionine <=> ATP + L-Methionine + H2O (R00177, EC 2.5.1.6). Catalysed by S-adenosylmethionine synthetase: metK (RGF97_06430), metK (RGF97_14240), RGF97_17790, metK (RGF97_28690).
2. S-Adenosyl-L-methionine => S-Adenosyl-L-homocysteine. Reaction R04858. No gene is listed for this step.
3. S-Adenosyl-L-homocysteine => L-Homocysteine. S-Adenosyl-L-homocysteine + H2O <=> Adenosine + L-Homocysteine (R00192, EC 3.13.2.1). Catalysed by adenosylhomocysteinase: ahcY (RGF97_06450), ahcY (RGF97_14220), ahcY (RGF97_20495).
4. L-Serine + L-Homocysteine => L-Cystathionine. L-Serine + L-Homocysteine <=> L-Cystathionine + H2O (R01290, EC 4.2.1.22). Catalysed by cystathionine beta-synthase: RGF97_20190.

C1-unit interconversion, prokaryotes (module M00140, partly present)
1. Tetrahydrofolate <=> 5,10-Methylenetetrahydrofolate. 5,10-Methylenetetrahydrofolate + Glycine + H2O <=> Tetrahydrofolate + L-Serine (R00945, EC 2.1.2.1). Catalysed by glycine hydroxymethyltransferase: glyA (RGF97_08930), glyA (RGF97_09435).
2. 5,10-Methylenetetrahydrofolate <=> 5,10-Methenyltetrahydrofolate. 5,10-Methylenetetrahydrofolate + NADP+ <=> 5,10-Methenyltetrahydrofolate + NADPH (R01220, EC 1.5.1.5). Catalysed by methylenetetrahydrofolate dehydrogenase (NADP+) / methenyltetrahydrofolate cyclohydrolase: RGF97_00790, RGF97_12035.
3. 5,10-Methenyltetrahydrofolate <=> 10-Formyltetrahydrofolate. 5,10-Methenyltetrahydrofolate + H2O <=> 10-Formyltetrahydrofolate + H+ (R01655, EC 3.5.4.9). Catalysed by methylenetetrahydrofolate dehydrogenase (NADP+) / methenyltetrahydrofolate cyclohydrolase: RGF97_00790, RGF97_12035.
4. 10-Formyltetrahydrofolate <=> Tetrahydrofolate. Reaction R00943. No gene is listed for this step.

Further reactions
Betaine aldehyde => Betaine. Betaine aldehyde + NAD+ + H2O <=> Betaine + NADH + 2 H+ (R02565, EC 1.2.1.8). Catalysed by betaine-aldehyde dehydrogenase: RGF97_01520, RGF97_08050.
Betaine aldehyde => Betaine. Betaine aldehyde + NADP+ + H2O <=> Betaine + NADPH + 2 H+ (R02566, EC 1.2.1.8). Catalysed by betaine-aldehyde dehydrogenase: RGF97_01520, RGF97_08050.
5-Methyltetrahydrofolate <=> Tetrahydrofolate. 5-Methyltetrahydrofolate + L-Homocysteine <=> Tetrahydrofolate + L-Methionine (R00946, EC 2.1.1.13). Catalysed by 5-methyltetrahydrofolate--homocysteine methyltransferase: metH (RGF97_06440), metH (RGF97_14230), metH (RGF97_27765).
Tetrahydrofolate <=> 5,10-Methylenetetrahydrofolate. [Protein]-S8-aminomethyldihydrolipoyllysine + Tetrahydrofolate <=> Dihydrolipoylprotein + 5,10-Methylenetetrahydrofolate + Ammonia (R04125, EC 2.1.2.10). Catalysed by glycine cleavage system T protein (aminomethyltransferase): gcvT (RGF97_08920).
5,10-Methylenetetrahydrofolate <=> Dihydrofolate. dUMP + 5,10-Methylenetetrahydrofolate <=> Dihydrofolate + dTMP (R02101, EC 2.1.1.45). Catalysed by thymidylate synthase: RGF97_21985.
Dihydrofolate <=> Tetrahydrofolate. Tetrahydrofolate + NAD+ <=> Dihydrofolate + NADH + H+ (R00936, EC 1.5.1.3). Catalysed by dihydrofolate reductase: RGF97_21980.
Dihydrofolate <=> Tetrahydrofolate. Tetrahydrofolate + NADP+ <=> Dihydrofolate + NADPH + H+ (R00939, EC 1.5.1.3). Catalysed by dihydrofolate reductase: RGF97_21980.
5,10-Methylenetetrahydrofolate => 5-Methyltetrahydrofolate. 5-Methyltetrahydrofolate + NAD+ <=> 5,10-Methylenetetrahydrofolate + NADH + H+ (R07168, EC 1.5.1.54). Catalysed by methylenetetrahydrofolate reductase (NADH): metF (RGF97_06445), metF (RGF97_25460).
5,10-Methenyltetrahydrofolate => Folinic acid. Folinic acid <=> 5,10-Methenyltetrahydrofolate + H2O (R02300, EC 2.1.2.10). Catalysed by glycine cleavage system T protein (aminomethyltransferase): gcvT.
Folinic acid => 5,10-Methenyltetrahydrofolate. ATP + Folinic acid + H+ <=> ADP + Orthophosphate + 5,10-Methenyltetrahydrofolate (R02301, EC 6.3.3.2). Catalysed by 5-formyltetrahydrofolate cyclo-ligase: RGF97_19580.
5,10-Methenyltetrahydrofolate => Tetrahydrofolate. 5'-Phosphoribosylglycinamide + 5,10-Methenyltetrahydrofolate + H2O <=> 5'-Phosphoribosyl-N-formylglycinamide + Tetrahydrofolate (R04326, EC 2.1.2.2). Catalysed by phosphoribosylglycinamide formyltransferase 1: purN (RGF97_12060).
10-Formyltetrahydrofolate => Tetrahydrofolate. 10-Formyltetrahydrofolate + H2O <=> Formate + Tetrahydrofolate (R00944, EC 3.5.1.10). Catalysed by formyltetrahydrofolate deformylase: purU (RGF97_13485).
10-Formyltetrahydrofolate <=> Tetrahydrofolate. 10-Formyltetrahydrofolate + 5'-Phosphoribosylglycinamide <=> Tetrahydrofolate + 5'-Phosphoribosyl-N-formylglycinamide (R04325, EC 2.1.2.2). Catalysed by phosphoribosylglycinamide formyltransferase 1: purN.
10-Formyltetrahydrofolate <=> Tetrahydrofolate. 10-Formyltetrahydrofolate + 1-(5'-Phosphoribosyl)-5-amino-4-imidazolecarboxamide <=> Tetrahydrofolate + 1-(5'-Phosphoribosyl)-5-formamido-4-imidazolecarboxamide (R04560, EC 2.1.2.3). Catalysed by phosphoribosylaminoimidazolecarboxamide formyltransferase / IMP cyclohydrolase: purH (RGF97_12055).
L-Homocysteine => L-Methionine. S-Methyl-L-methionine + L-Homocysteine <=> 2 L-Methionine (R11063, EC 2.1.1.10). Catalysed by homocysteine S-methyltransferase: mmuM (RGF97_06165).
Folate => Tetrahydrofolate. Tetrahydrofolate + 2 NAD+ <=> Folate + 2 NADH + 2 H+ (R00937, EC 1.5.1.3). Catalysed by dihydrofolate reductase: RGF97_21980.
Folate => Tetrahydrofolate. Tetrahydrofolate + 2 NADP+ <=> Folate + 2 NADPH + 2 H+ (R00940, EC 1.5.1.3). Catalysed by dihydrofolate reductase: RGF97_21980.
Folate <=> Dihydrofolate. Dihydrofolate + NAD+ <=> Folate + NADH + H+ (R02235, EC 1.5.1.3). Catalysed by dihydrofolate reductase: RGF97_21980.
Folate <=> Dihydrofolate. Dihydrofolate + NADP+ <=> Folate + NADPH + H+ (R02236, EC 1.5.1.3). Catalysed by dihydrofolate reductase: RGF97_21980.

Other genes on the map
gcvP (RGF97_29220): aminomethyl-transferring glycine dehydrogenase [K00281; EC 1.4.4.2]
lpdA (RGF97_15920): dihydrolipoyl dehydrogenase [K00382; EC 1.8.1.4]
lpdA (RGF97_25060): dihydrolipoyl dehydrogenase [K00382; EC 1.8.1.4]
gcvH (RGF97_08925): glycine cleavage system protein GcvH [K02437]

Modules complete in this genome
Glycine cleavage system (M00621)
